Gluconeogenesis in Alishewanella aestuarii B11

Class: Carbohydrate biosynthesis. Proteins placed by automatic annotation (unreviewed entries).

Member: pyruvate, water dikinase (EC 2.7.9.2). Genes: AEST_17480 (J2IFB9)
  pyruvate + ATP + H2O = phosphoenolpyruvate + AMP + phosphate + 2 H(+) [RHEA:11364]
Member: glucose-6-phosphate isomerase (EC 5.3.1.9). Genes: pgi (AEST_08060, J1YEX7)
  alpha-D-glucose 6-phosphate = beta-D-fructose 6-phosphate [RHEA:11816]
Member: triose-phosphate isomerase (EC 5.3.1.1). Genes: tpiA (AEST_19570, J1YAN9)
  D-glyceraldehyde 3-phosphate = dihydroxyacetone phosphate [RHEA:18585]
Member: phosphoenolpyruvate carboxykinase (ATP) (EC 4.1.1.49). Genes: pckA (AEST_26770, J1QFX8)
  oxaloacetate + ATP = phosphoenolpyruvate + ADP + CO2 [RHEA:18617]
